Path2Models BMID000000141103: Glycerophospholipid metabolism
Organism: Tribolium castaneum
37 reactions and 45 genes.
The model assigns no subsystems; reactions are grouped by the KEGG pathway of their KEGG reaction, so a group may be only a fragment of its pathway. Arrows are two-way because the pipeline did not curate directions.

1. CDP-diacylglycerol:myo-inositol 3-phosphatidyltransferase (MNXR8432_i), EC 2.7.8.11
   H(+) + CMP + a 1-phosphatidyl-1D-myo-inositol ⇌ myo-inositol + a CDP-diacylglycerol  (intracellular)
   Genes: Pis
   KEGG R01802

2. CTP:phosphatidate cytidyltransferase (MNXR5890_i), EC 2.7.7.41
   H(+) + diphosphate(3-) + a CDP-diacylglycerol ⇌ H(+) + a 1,2-diacylglycerol-3-phosphate + CTP(3-)  (intracellular)
   Genes: Cds
   KEGG R01799

3. 1,2-diacyl-sn-glycerol 3-phosphate phosphohydrolase (MNXR4097_i), EC 3.1.3.4, 3.1.3.81
   1,2-diacyl-sn-glycerol + phosphate ⇌ a 1,2-diacylglycerol-3-phosphate + H2O  (intracellular)
   Genes: LOC659825 or Lpin or LOC654869 or rdgA or Dgk
   KEGG R02239

4. acyl-CoA:1-acyl-sn-glycerol-3-phosphate 2-O-acyltransferase (MNXR7806_i), EC 2.3.1.51
   a 1,2-diacylglycerol-3-phosphate + CoA ⇌ 1-acyl-sn-glycerol 3-phosphate + acyl-CoA  (intracellular)
   Genes: Agpat1 or Agpat2 or LOC658542 or LOC659586 or oys
   KEGG R02241

5. acyl-CoA:sn-glycerol-3-phosphate 1-O-acyltransferase (MNXR6027_i), EC 2.3.1.15
   CoA + 1-acyl-sn-glycerol 3-phosphate ⇌ acyl-CoA + sn-glycerol 3-phosphate(2-)  (intracellular)
   Genes: mino or Gpat4
   KEGG R00851

6. Acyl-CoA:glycerone-phosphate O-acyltransferase (MNXR7799_i), EC 2.3.1.42
   CoA + 1-acylglycerone 3-phosphate ⇌ acyl-CoA + glycerone phosphate  (intracellular)
   Genes: Dhap-at
   KEGG R01013

7. Acyl-CoA:1-acyl-sn-glycero-3-phosphocholine O-acyltransferase (MNXR56278_i), EC 2.3.1.23, 2.3.1.51
   a 1,2-diacyl-sn-glycero-3-phosphocholine + CoA ⇌ acyl-CoA + 1-acylglycerophosphocholine  (intracellular)
   Genes: LPCAT or nes
   KEGG R01318

8. Phosphatidylcholine 2-acylhydrolase (MNXR59236_i), EC 3.1.1.4
   H(+) + fatty acid anion + 1-acylglycerophosphocholine ⇌ H(+) + a 1,2-diacyl-sn-glycero-3-phosphocholine + H2O  (intracellular)
   Genes: LOC100141967 or LOC655133 or sPLA2D or iPLA2-VIA or GXIVsPLA2
   KEGG R01313, R01315

9. R07377 (MNXR60405_i), EC 2.7.8.-
   3-sn-phosphatidyl-L-serine + choline ⇌ a 1,2-diacyl-sn-glycero-3-phosphocholine + L-serine  (intracellular)
   Genes: l(3)77CDf
   KEGG R07377

10. Phosphatidylcholine phosphatidohydrolase (MNXR25497_i), EC 3.1.4.4
   H(+) + a 1,2-diacylglycerol-3-phosphate + choline ⇌ a 1,2-diacyl-sn-glycero-3-phosphocholine + H2O  (intracellular)
   Genes: Pld or LOC659617
   KEGG R01310

11. L-1-phosphatidylethanolamine:L-serine phosphatidyltransferase (MNXR57369_i), EC 2.7.8.29
   ethanolamine + 3-sn-phosphatidyl-L-serine ⇌ sn-glycero-3-phosphoethanolamine zwitterion + L-serine  (intracellular)
   Genes: Pisd
   KEGG R07376

12. Phosphatidylethanolamine phosphatidohydrolase (MNXR56087_i), EC 3.1.4.4
   H2O + sn-glycero-3-phosphoethanolamine zwitterion ⇌ a 1,2-diacylglycerol-3-phosphate + ethanolamine  (intracellular)
   Genes: Pld or LOC659617
   KEGG R02051

13. ATP:1,2-diacylglycerol 3-phosphotransferase (MNXR1417_i), EC 2.7.1.107
   H(+) + a 1,2-diacylglycerol-3-phosphate + ADP ⇌ ATP + 1,2-diacyl-sn-glycerol  (intracellular)
   Genes: LOC654869 or rdgA or Dgk or LOC659825 or Lpin
   KEGG R02240

14. CDPethanolamine:1,2-diacylglycerol ethanolaminephosphotransferase (MNXR57117_i), EC 2.7.8.1
   H(+) + CMP + sn-glycero-3-phosphoethanolamine zwitterion ⇌ CDP-ethanolamine(1-) + 1,2-diacyl-sn-glycerol  (intracellular)
   Genes: bbc or LOC663101
   KEGG R02057

15. CTP:1,2-diacyl-sn-glycerol 3-phosphotransferase (MNXR61271_i), EC 2.7.1.174
   H(+) + a 1,2-diacylglycerol-3-phosphate + CDP ⇌ 1,2-diacyl-sn-glycerol + CTP(3-)  (intracellular)
   Genes: LOC654869 or LOC659825 or rdgA or Dgk or Lpin
   KEGG R09944

16. CTP:choline-phosphate cytidylyltransferase (MNXR1143_i), EC 2.7.7.15
   H(+) + choline phosphate + CTP(3-) ⇌ H(+) + diphosphate(3-) + CDP-choline(1-)  (intracellular)
   Genes: 658206
   KEGG R01890

17. CTP:ethanolamine-phosphate cytidylyltransferase (MNXR4163_i), EC 2.7.7.14
   H(+) + diphosphate(3-) + CDP-ethanolamine(1-) ⇌ H(+) + phosphoethanolamine + CTP(3-)  (intracellular)
   Genes: Pect or LOC661364
   KEGG R02038

18. ATP:ethanolamine O-phosphotransferase (MNXR1922_i), EC 2.7.1.82
   H(+) + phosphoethanolamine + ADP ⇌ ethanolamine + ATP  (intracellular)
   Genes: LOC658014 or eas
   KEGG R01468

19. Phosphatidylethanolamine 2-acylhydrolase (MNXR56216_i), EC 3.1.1.4
   H2O + sn-glycero-3-phosphoethanolamine zwitterion ⇌ H(+) + fatty acid anion + 1-acyl-sn-glycero-3-phosphoethanolamine  (intracellular)
   Genes: LOC100141967 or LOC655133 or sPLA2D or iPLA2-VIA or GXIVsPLA2
   KEGG R02053

20. L-2-Lysophosphatidylethanolamine aldehydohydrolase (MNXR5602_i), EC 3.1.1.5
   H2O + 2-acyl-sn-glycero-3-phosphoethanolamine ⇌ sn-glycero-3-phosphoethanolamine zwitterion + fatty acid anion  (intracellular)
   Genes: Apt1
   KEGG R03417

21. R02744 (MNXR56382_i), EC 3.1.1.5
   H2O + 2-acylglycerophosphocholine ⇌ H(+) + L-alpha-glycerophosphocholine + fatty acid anion  (intracellular)
   Genes: Apt1
   KEGG R02744, R02747

22. 1-Acyl-sn-glycero-3-phosphocholine acylhydrolase (MNXR54747_i), EC 3.1.1.4, 3.1.1.5
   H2O + 1-acylglycerophosphocholine ⇌ L-alpha-glycerophosphocholine + fatty acid anion  (intracellular)
   Genes: LOC654991
   KEGG R02746, R07291

23. Acyl-CoA:1-acyl-sn-glycero-3-phosphoethanolamine O-acyltransferase (MNXR56385_i), EC 2.3.1.23, 2.3.1.51
   CoA + sn-glycero-3-phosphoethanolamine zwitterion ⇌ acyl-CoA + 1-acyl-sn-glycero-3-phosphoethanolamine  (intracellular)
   Genes: nes or oys
   KEGG R04480

24. acyl-CoA:1-acyl-sn-glycero-3-phosphoinositol O-acyltransferase (MNXR61014_i), EC 2.3.1.-, 2.3.1.51
   CoA + a 1-phosphatidyl-1D-myo-inositol ⇌ acyl-CoA + 1-acylglycerophosphoinositol  (intracellular)
   Genes: LOC658542 or LOC659586 or frj
   KEGG R09034

25. R09037 (MNXR61017_i), EC 2.3.1.-
   CoA + a cardiolipin ⇌ a monolysocardiolipin + acyl-CoA  (intracellular)
   Genes: LOC659586 or Taz
   KEGG R09037

26. acyl-CoA:1-acyl-sn-glycero-3-phosphoglycerol O-acyltransferase (MNXR61016_i), EC 2.3.1.-, 2.3.1.51
   CoA + sn-glycerol 3-phosphate(2-) ⇌ acyl-CoA + 1-acyl-sn-glycero-3-phosphoglycerol  (intracellular)
   Genes: LPCAT or LOC659586 or LOC661146
   KEGG R09036

27. acyl-CoA:1-acyl-sn-glycero-3-phosphoserine O-acyltransferase (MNXR61015_i), EC 2.3.1.-, 2.3.1.51
   CoA + 3-sn-phosphatidyl-L-serine ⇌ 1-acyl-sn-glycero-3-phosphoserine + acyl-CoA  (intracellular)
   Genes: nes or oys
   KEGG R09035

28. Phsophatidyl-L-serine carboxy-lyase (MNXR56304_i), EC 4.1.1.65
   H(+) + 3-sn-phosphatidyl-L-serine ⇌ CO(2) + sn-glycero-3-phosphoethanolamine zwitterion  (intracellular)
   Genes: Pisd
   KEGG R02055

29. sn-Glycerol-3-phosphate:NAD+ 2-oxidoreductase (MNXR2438_i), EC 1.1.1.261, 1.1.1.8, 1.1.1.94
   H(+) + NADH(2-) + glycerone phosphate ⇌ sn-glycerol 3-phosphate(2-) + NAD(+)  (intracellular)
   Genes: Gpdh1
   KEGG R00842

30. sn-Glycerol-3-phosphate:(acceptor) 2-oxidoreductase (MNXR55514_i), EC 1.1.5.3, 1.1.99.5
   H(+) + sn-glycerol 3-phosphate(2-) + FAD ⇌ H(+) + FADH2 + glycerone phosphate  (intracellular)
   Genes: LOC656064
   KEGG R00848

31. CDP-diacylglycerol:sn-glycerol-3-phosphate 3-phosphatidyltransferase (MNXR1099_i), EC 2.7.8.5
   H(+) + CMP + 3-(3-sn-phosphatidyl)-sn-glycerol 1-phosphate ⇌ a CDP-diacylglycerol + sn-glycerol 3-phosphate(2-)  (intracellular)
   Genes: PGS1
   KEGG R01801

32. CDP-diacylglycerol:phosphatidylglycerol 3-phosphatidyltransferase (MNXR59314_i), EC 2.7.8.-, 2.7.8.5
   H(+) + CMP + a cardiolipin ⇌ a CDP-diacylglycerol + sn-glycerol 3-phosphate(2-)  (intracellular)
   Genes: CLS
   KEGG R02030

33. R07390 (MNXR56282_i), EC 2.7.8.-
   alditol + a cardiolipin ⇌ 2 sn-glycerol 3-phosphate(2-)  (intracellular)
   Genes: CLS
   KEGG R07390

34. ATP:choline phosphotransferase (MNXR1153_i), EC 2.7.1.32
   H(+) + choline phosphate + ADP ⇌ ATP + choline  (intracellular)
   Genes: LOC658014
   KEGG R01021

35. Acetylcholine aectylhydrolase (MNXR386_i), EC 3.1.1.7, 3.1.1.8
   H2O + acetylcholine ⇌ H(+) + acetate + choline  (intracellular)
   Genes: Ace or LOC662258
   KEGG R01026

36. Acetyl-CoA:choline O-acetyltransferase (MNXR1140_i), EC 2.3.1.6
   CoA + acetylcholine ⇌ acetyl-CoA(4-) + choline  (intracellular)
   Genes: ChAT
   KEGG R01023

37. Phosphocholine phosphohydrolase (MNXR1142_i), EC 2.7.7.15, 3.1.3.75
   H2O + choline phosphate ⇌ phosphate + choline  (intracellular)
   Genes: LOC658014
   KEGG R06871